Phosphatidylethanolamine biosynthesis in Acinetobacter marinus

Class: Phospholipid metabolism. Proteins placed by automatic annotation (unreviewed entries).

Sub-pathway: phosphatidylethanolamine from CDP-diacylglycerol
Step 2 of 2: phosphatidylserine decarboxylase (EC 4.1.1.65). Genes: psd (SAMN05421749_105128, A0A1G6LNE6)
  a 1,2-diacyl-sn-glycero-3-phospho-L-serine + H(+) = a 1,2-diacyl-sn-glycero-3-phosphoethanolamine + CO2 [RHEA:20828]
